Organism: Chenopodium quinoa
Source: MapMan bin assignment (PLAZA 5.0)

Genes assigned to this bin (3):
- AUR62026251
- AUR62026441
- AUR62026443

MapMan bin: Amino acid metabolism > degradation > lysine > D-2-hydroxyglutarate synthase
Identifier: 4.2.4.3
Parent bin: Amino acid metabolism > degradation > lysine
